Protein lipoylation via exogenous pathway in Aerococcus sanguinicola

Class: Protein modification. Proteins placed by automatic annotation (unreviewed entries).

Sub-pathway: protein N(6)-(lipoyl)lysine from lipoate
Step 1 of 2: lipoate--protein ligase (EC 6.3.1.20). Genes: AWM72_06920 (A0A0X8FC24), AWM72_07280 (A0A109RDS3)
  L-lysyl-[lipoyl-carrier protein] + (R)-lipoate + ATP = N(6)-[(R)-lipoyl]-L-lysyl-[lipoyl-carrier protein] + AMP + diphosphate + H(+) [RHEA:49288]
